DUMP biosynthesis in Qipengyuania soli

Class: Pyrimidine metabolism. Proteins placed by automatic annotation (unreviewed entries).

Sub-pathway: dUMP from dCTP (dUTP route)
Step 1 of 2: dCTP deaminase (EC 3.5.4.13). Genes: dcd (IRL76_13965, A0A7S8IUD9)
  dCTP + H2O + H(+) = dUTP + NH4(+) [RHEA:22680]
Step 2 of 2: dUTP diphosphatase (EC 3.6.1.23). Genes: dut (IRL76_14420, A0A7S8IV25)
  dUTP + H2O = dUMP + diphosphate + H(+) [RHEA:10248]
